# Coenzyme metabolism > tetrapyrrol biosynthesis

Organism: Dioscorea dumetorum
Source: MapMan bin assignment (PLAZA 5.0)

Coenzyme metabolism > tetrapyrrol biosynthesis > 5-aminolevulinic acid formation (9):
- DDU102G0123
- DDU323G0043
- DDU817G0013
- DDU272G0279
- DDU049G0302
- DDU586G0007
- DDU180G0008
- DDU775G0253
- DDU088G0114

Coenzyme metabolism > tetrapyrrol biosynthesis > uroporphyrinogen III formation (4):
- DDU843G0023
- DDU473G0152
- DDU272G0088
- DDU550G0654

Coenzyme metabolism > tetrapyrrol biosynthesis > siroheme biosynthesis (4):
- DDU531G0004
- DDU215G0001
- DDU315G0023
- DDU521G0046

Coenzyme metabolism > tetrapyrrol biosynthesis > protoporphyrin IX formation (7):
DDU009G0083, DDU059G0009, DDU256G0214, DDU526G0110, DDU556G1259, DDU739G0285, DDU779G0010

Coenzyme metabolism > tetrapyrrol biosynthesis > heme biosynthesis and modification (6):
DDU256G0031, DDU272G0046, DDU521G0247, DDU556G0561, DDU634G0014, DDU739G0376

Identifier: 7.12
Parent bin: Coenzyme metabolism
Child terms with annotated genes: Coenzyme metabolism > tetrapyrrol biosynthesis > 5-aminolevulinic acid formation (9); Coenzyme metabolism > tetrapyrrol biosynthesis > uroporphyrinogen III formation (4); Coenzyme metabolism > tetrapyrrol biosynthesis > siroheme biosynthesis (4); Coenzyme metabolism > tetrapyrrol biosynthesis > protoporphyrin IX formation (7); Coenzyme metabolism > tetrapyrrol biosynthesis > heme biosynthesis and modification (6)
